Tetrahydrofolate interconversion in Sporosarcina newyorkensis

Class: One-carbon metabolism. Proteins placed by automatic annotation (unreviewed entries).

Member: glycine hydroxymethyltransferase (EC 2.1.2.1). Genes: glyA (SAMN04244570_1357, A0A1T4XWY7)
  (6R)-5,10-methylene-5,6,7,8-tetrahydrofolate + glycine + H2O = (6S)-5,6,7,8-tetrahydrofolate + L-serine [RHEA:15481]
Member: formate--tetrahydrofolate ligase (EC 6.3.4.3). Genes: fhs (SAMN04244570_1174, A0A1T4XQK5)
  (6S)-5,6,7,8-tetrahydrofolate + formate + ATP = (6R)-10-formyltetrahydrofolate + ADP + phosphate [RHEA:20221]
Member: methenyltetrahydrofolate cyclohydrolase (EC 3.5.4.9); methylenetetrahydrofolate dehydrogenase (NADP(+)) (EC 1.5.1.5). Genes: folD (SAMN04244570_0712, A0A1T4XGD6)
  (6R)-5,10-methenyltetrahydrofolate + H2O = (6R)-10-formyltetrahydrofolate + H(+) [RHEA:23700]
  (6R)-5,10-methylene-5,6,7,8-tetrahydrofolate + NADP(+) = (6R)-5,10-methenyltetrahydrofolate + NADPH [RHEA:22812]
Other members. Genes: SAMN04244570_0013 (A0A1T4YW48)
